Chloroalkane and chloroalkene degradation - Spiribacter sp. 2438
KEGG pathway spiz00625
Organism: Spiribacter sp. 2438 (Prokaryotes > Bacteria > other Gammaproteobacteria > Spiribacter)
Projected from a reference pathway through KEGG orthologs, so not all of it need apply to this organism.
Class: Metabolism > Xenobiotics biodegradation and metabolism

## Reactions
  Chloroacetaldehyde => Chloroacetic acid. Chloroacetaldehyde + NAD+ + H2O <=> Chloroacetic acid + NADH + H+ (R05286, EC 1.2.1.3). Catalysed by aldehyde dehydrogenase (NAD+): GJ672_05470.
  trans-3-Chloroallyl aldehyde => trans-3-Chloroacrylic acid. trans-3-Chloroallyl aldehyde + H2O <=> trans-3-Chloroacrylic acid + 2 H+ (R05237, EC 1.2.1.3). Catalysed by aldehyde dehydrogenase (NAD+): GJ672_05470.
  cis-3-Chloroallyl aldehyde => cis-3-Chloroacrylic acid. cis-3-Chloroallyl aldehyde + H2O <=> cis-3-Chloroacrylic acid + 2 H+ (R05238, EC 1.2.1.3). Catalysed by aldehyde dehydrogenase (NAD+): GJ672_05470.
